MapMan bin: RNA processing > organelle machinery > RNA modification > tRNA maturation > MnmA pathway > tRNA thiouridylase
Species: Marchantia polymorpha
Database: MapMan bin assignment (MapMan store resource 538)
Identifier: 16.6.2.1.1.1
Parent bin: RNA processing > organelle machinery > RNA modification > tRNA maturation > MnmA pathway

Genes assigned to this bin (2):
- mapoly0010s0199
- mapoly0129s0019
